Glucosinolate biosynthesis in Cyanobacterium stanieri (strain ATCC 29140 / PCC 7202)
Subsystem of Path2Models BMID000000142071, a genome-scale metabolic model of Cyanobacterium stanieri (strain ATCC 29140 / PCC 7202). It holds 3 reactions and 1 gene.
The model assigns no subsystems; reactions are grouped by the KEGG pathway of their KEGG reaction, so a group may be only a fragment of its pathway. Arrows are two-way because the pipeline did not curate directions.

1. L-Valine:2-oxoglutarate aminotransferase (MNXR32586_i), EC 2.6.1.42, 2.6.1.6
   3-methyl-2-oxobutanoate + L-glutamate <=> L-valine zwitterion + 2-oxoglutarate  (intracellular)
   Genes: Cyast_1614
   KEGG R01214

2. L-Isoleucine:2-oxoglutarate aminotransferase (MNXR31743_i), EC 2.6.1.42, 2.6.1.67
   2-oxoglutarate + L-isoleucine zwitterion <=> (S)-3-methyl-2-oxovalerate + L-glutamate  (intracellular)
   Genes: Cyast_1614
   KEGG R02199

3. L-Leucine:2-oxoglutarate aminotransferase (MNXR31792_i), EC 2.6.1.42, 2.6.1.6, 2.6.1.67
   4-methyl-2-oxopentanoate + L-glutamate <=> L-leucine zwitterion + 2-oxoglutarate  (intracellular)
   Genes: Cyast_1614
   KEGG R01090